XMP biosynthesis via de novo pathway in Stenotrophomonas maltophilia K279a

Class: Purine metabolism. Proteins placed by automatic annotation (unreviewed entries).

Sub-pathway: XMP from IMP
Step 1 of 1: IMP dehydrogenase (EC 1.1.1.205). Genes: guaB (Smlt2071, B2FNS0)
  IMP + NAD(+) + H2O = XMP + NADH + H(+) [RHEA:11708]
